External stimuli response > temperature > Hsp (heat-shock-responsive protein) families > Hsp70 family > Hsp40 Hsp70-co-chaperone
Arabidopsis thaliana, MapMan bin assignment (Mercator4 X4, Ensembl Plants 39)

Identifier: 26.3.2.3.3
Parent bin: External stimuli response > temperature > Hsp (heat-shock-responsive protein) families > Hsp70 family

Genes assigned to this bin (1):
- ATERDJ3A (DNAJ heat shock N-terminal domain-containing protein)
